Gluconeogenesis in Aegicerativicinus sediminis SM2-F

Genome GCF_015476115.1 (Bacteroidota); 3 of 6 orthologous groups present.

- PpsA, Phosphoenolpyruvate synthase/pyruvate phosphate dikinase (COG0574; EC 2.7.9.1;EC 2.7.9.2): ISU00_RS15150 (WP_228851513.1, 970 aa), ISU00_RS15500 (WP_228851583.1, 910 aa)
  pyruvate + phosphate + ATP = phosphoenolpyruvate + AMP + diphosphate + H(+); pyruvate + ATP + H2O = phosphoenolpyruvate + AMP + phosphate + 2 H(+)
- PckA, Phosphoenolpyruvate carboxykinase, ATP-dependent (COG1866; EC 4.1.1.49): ISU00_RS08720 (WP_228853677.1, 538 aa), ISU00_RS11665 (WP_228850837.1, 541 aa)
  oxaloacetate + ATP = phosphoenolpyruvate + ADP + CO2
- Fbp, Fructose-1,6-bisphosphatase (COG0158; EC 3.1.3.11): ISU00_RS03940 (WP_228852741.1, 339 aa)
  beta-D-fructose 1,6-bisphosphate + H2O = beta-D-fructose 6-phosphate + phosphate
Not found in this genome: PckG (COG1274), FbpC (COG3855), SuhB (COG0483)
